Organism: Pyrodictium delaneyi Su06, genome GCF_001412615.1 (Crenarchaeota); 13 of 21 orthologous groups of one pathway present.

- SUI1, Translation initiation factor 1 (eIF-1/SUI1) (COG0023): Pyrde_RS03030 (WP_055408083.1, 103 aa)
- Efp, Translation elongation factor P (EF-P)/translation initiation factor 5A (eIF-5A) (COG0231): Pyrde_RS02720 (WP_055407984.1, 135 aa)
- InfA, Translation initiation factor IF-1 (COG0361): Pyrde_RS06405 (WP_055409193.1, 114 aa)
- FusA, Translation elongation factor EF-G, a GTPase (COG0480): Pyrde_RS07955 (WP_055409731.1, 738 aa)
- InfB, Translation initiation factor IF-2, a GTPase (COG0532): Pyrde_RS00605 (WP_055407316.1, 607 aa)
- SUI2, Translation initiation factor 2, alpha subunit (eIF-2alpha) (COG1093): Pyrde_RS02595 (WP_055410655.1, 267 aa)
- GCD2, Translation initiation factor 2B subunit, eIF-2B alpha/beta/delta family (COG1184): Pyrde_RS09165 (WP_231656732.1, 325 aa), Pyrde_RS09170 (WP_231656733.1, 328 aa)
- eRF1, Peptide chain release factor 1 (eRF1) (COG1503): Pyrde_RS05610 (WP_055410794.1, 370 aa)
- GCD7, Translation initiation factor 2, beta subunit (eIF-2beta)/eIF-5 N-terminal domain (COG1601): Pyrde_RS04985 (WP_055408735.1, 149 aa)
- TIF6, Translation initiation factor 6 (eIF-6) (COG1976): Pyrde_RS02370 (WP_055407872.1, 225 aa)
- EFB1, Translation elongation factor EF-1beta (COG2092): Pyrde_RS09465 (WP_055410945.1, 92 aa)
- TEF1, Translation elongation factor EF-1alpha (GTPase) (COG5256): Pyrde_RS02205 (WP_055407826.1, 439 aa)
- GCD11, Translation initiation factor 2, gamma subunit (eIF-2gamma, GTPase) (COG5257): Pyrde_RS00615 (WP_055410543.1, 416 aa)
Not found in this genome: TufA (COG0050), Pth (COG0193), PrfA (COG0216), Tsf (COG0264), InfC (COG0290), PrfB (COG1186), SelB (COG3276), PrfC (COG4108)

Pathway or system: Translation factors.
